SRR22360832_bin.23 (ParkinsonLab/Chicken_microbiome): UMP biosynthesis I
Organism: Candidatus Scatosoma pullistercoris
3 reactions and 2 genes.

- PRPP + Orotate => H+ + PPi + Orotidylic acid in the cytosol. Orotidine-5'-phosphate:diphosphate phospho-alpha-D-ribosyl-transferase (EC 2.4.2.10), encoded by k141_201969_3500_4141.
- H+ + Orotidylic acid => UMP + CO2 in the cytosol. orotidine-5'-phosphate carboxy-lyase (UMP-forming) (EC 4.1.1.23), encoded by k141_201969_581_1435.
- PRPP + 5-FU => PPi + 5-Fluorouridine monophosphate in the cytosol. 5-fluorouridine monophosphate:diphosphate phospho-alpha-D-ribosyl-transferase (EC 2.4.2.10), encoded by k141_201969_3500_4141.

Genes: k141_201969_581_1435, k141_201969_3500_4141